Tetrahydrofolate biosynthesis in Shewanella pealeana ATCC 700345

Class: Cofactor biosynthesis. Proteins placed by automatic annotation (unreviewed entries).

Sub-pathway: 2-amino-4-hydroxy-6-hydroxymethyl-7,8-dihydropteridine diphosphate from 7,8-dihydroneopterin triphosphate
Step 3 of 4: dihydroneopterin aldolase (EC 4.1.2.25); 7,8-dihydroneopterin epimerase (EC 5.1.99.8). Genes: Spea_0965 (A8H155)
  7,8-dihydroneopterin = 6-hydroxymethyl-7,8-dihydropterin + glycolaldehyde [RHEA:10540]
  7,8-dihydroneopterin = 7,8-dihydromonapterin [RHEA:45328]

Sub-pathway: 7,8-dihydrofolate from 2-amino-4-hydroxy-6-hydroxymethyl-7,8-dihydropteridine diphosphate and 4-aminobenzoate
Step 1 of 2: dihydropteroate synthase (EC 2.5.1.15). Genes: Spea_3066 (A8H746)
  (7,8-dihydropterin-6-yl)methyl diphosphate + 4-aminobenzoate = 7,8-dihydropteroate + diphosphate [RHEA:19949]
Step 2 of 2: tetrahydrofolate synthase (EC 6.3.2.17); dihydrofolate synthase (EC 6.3.2.12). Genes: Spea_1618 (A8H306)
  (6S)-5,6,7,8-tetrahydrofolyl-(gamma-L-Glu)(n) + L-glutamate + ATP = (6S)-5,6,7,8-tetrahydrofolyl-(gamma-L-Glu)(n+1) + ADP + phosphate + H(+) [RHEA:10580]
  7,8-dihydropteroate + L-glutamate + ATP = 7,8-dihydrofolate + ADP + phosphate + H(+) [RHEA:23584]
  (6R)-5,10-methylenetetrahydrofolyl-(gamma-L-Glu)(n) + L-glutamate + ATP = (6R)-5,10-methylenetetrahydrofolyl-(gamma-L-Glu)(n+1) + ADP + phosphate + H(+) [RHEA:51912]
  10-formyltetrahydrofolyl-(gamma-L-Glu)(n) + L-glutamate + ATP = 10-formyltetrahydrofolyl-(gamma-L-Glu)(n+1) + ADP + phosphate + H(+) [RHEA:51904]

Sub-pathway: 5,6,7,8-tetrahydrofolate from 7,8-dihydrofolate
Step 1 of 1: dihydrofolate reductase (EC 1.5.1.3). Genes: Spea_0857 (A8H0U7)
  (6S)-5,6,7,8-tetrahydrofolate + NADP(+) = 7,8-dihydrofolate + NADPH + H(+) [RHEA:15009]

Not placed at a step:
Other members. Genes: Spea_0695 (A8H0D5), Spea_0966 (A8H156)
